Organism: Marinobacter santoriniensis NKSG1. Proteins placed by automatic annotation (unreviewed entries).

Other members. Genes: MSNKSG1_15701 (M7CLB5)

Pathway: nitrate reduction (assimilation) (nitrogen metabolism) in Marinobacter santoriniensis NKSG1.
